EMBL GEMs Cephaloticoccus capnophilus CV41: Tyrosine metabolism
Organism: Cephaloticoccus capnophilus CV41
3 reactions and 1 gene.
The model file names no subsystems; reactions are grouped by the subsystem or pathway that their identifiers have in BiGG, VMH, KEGG or MetaCyc, so a group may be only a fragment of its pathway.

reaction | equation | compartment | EC | gene rule | PMID
4C2HM6SADH: 4 carboxy 2 hydroxymuconate 6 semialdehyde dehydrogenase | H2O + NAD+ + 2-Hydroxy-5-carboxymethylmuconate-Semialdehyde => 2 H+ + NADH + 5-Carboxymethyl-2-hydroxymuconate | cytosol | 1.2.1.60 | - | -
5CM2HMUDI: 5 carboxymethyl 2 hydroxymuconate delta isomerase | 5-Carboxymethyl-2-hydroxymuconate => 5-Carboxy-2-oxohept-3-enedioate | cytosol | 5.3.3.10 | - | -
HHDDI: 2-hydroxyhepta-2,4-diene-1,7-dioate isomerase | 2-Hydroxyhepta-2-4-dienedioate <=> 2-Oxohept-3-ene-1,7-dioate | cytosol | - | WP_068712938.1 | -